Nucleotide excision repair - Chelonia mydas (green sea turtle)
KEGG pathway cmy03420
Organism: Chelonia mydas (green sea turtle) (Eukaryotes > Animals > Reptiles > Testudines)
Derived from the reference map by orthology, which does not show that the pathway is active here.
Class: Genetic Information Processing > Replication and repair

[Genes]
  CDK7 (102929831): cyclin-dependent kinase 7 isoform X1 [K02202; EC 2.7.11.22, 2.7.11.23]
  POLE (102936542): DNA polymerase epsilon catalytic subunit A isoform X1 [K02324; EC 2.7.7.7]
  POLE2 (102939528): DNA polymerase epsilon subunit 2 isoform X1 [K02325; EC 2.7.7.7]
  POLE3 (102933347): DNA polymerase epsilon subunit 3 isoform X3 [K02326; EC 2.7.7.7]
  POLD1 (102939109): DNA polymerase delta catalytic subunit [K02327; EC 2.7.7.7]
  POLD2 (102948291): DNA polymerase delta subunit 2 isoform X1 [K02328]
  POLR2L (114019477): DNA-directed RNA polymerases I, II, and III subunit RPABC5 isoform X1 [K03007]
  119564895: DNA-directed RNA polymerases I, II, and III subunit RPABC5 isoform X1 [K03007]
  POLR2J (102947998): DNA-directed RNA polymerase II subunit RPB11-a [K03008]
  POLR2K (102944774): DNA-directed RNA polymerases I, II, and III subunit RPABC4 isoform X2 [K03009]
  POLR2B (102931328): DNA-directed RNA polymerase II subunit RPB2 [K03010; EC 2.7.7.6]
  POLR2C (102929331): DNA-directed RNA polymerase II subunit RPB3 [K03011]
  POLR2D (102933530): DNA-directed RNA polymerase II subunit RPB4 [K03012]
  POLR2E (102942937): DNA-directed RNA polymerases I, II, and III subunit RPABC1 [K03013]
  POLR2F (102939889): DNA-directed RNA polymerases I, II, and III subunit RPABC2 isoform X1 [K03014]
  POLR2G (102943762): DNA-directed RNA polymerase II subunit RPB7 [K03015]
  POLR2H (102935557): DNA-directed RNA polymerases I, II, and III subunit RPABC3 isoform X1 [K03016]
  POLR2I (102943375): DNA-directed RNA polymerase II subunit RPB9 isoform X1 [K03017]
  GTF2H1 (102935866): general transcription factor IIH subunit 1 [K03141]
  GTF2H2 (102941100): general transcription factor IIH subunit 2 isoform X1 [K03142]
  GTF2H3 (102930267): general transcription factor IIH subunit 3 [K03143]
  GTF2H4 (102939007): general transcription factor IIH subunit 4 isoform X2 [K03144]
  POLD3 (102934210): DNA polymerase delta subunit 3 isoform X1 [K03504]
  POLD4 (102947619): DNA polymerase delta subunit 4 isoform X1 [K03505]
  POLE4 (114019409): DNA polymerase epsilon subunit 4 [K03506; EC 2.7.7.7]
  RBX1 (102943754): E3 ubiquitin-protein ligase RBX1 [K03868; EC 2.3.2.32]
  PCNA (102945568): proliferating cell nuclear antigen [K04802]
  CCNH (102932272): cyclin-H isoform X1 [K06634]
  RPA1 (102942378): replication protein A 70 kDa DNA-binding subunit [K07466]
  DDB2 (102941615): DNA damage-binding protein 2 isoform X4 [K10140]
  ERCC8 (102944052): DNA excision repair protein ERCC-8 isoform X2 [K10570]
  CUL4A (102932602): cullin-4A [K10609]
  CUL4B (102938840): cullin-4B [K10609]
  DDB1 (102933282): DNA damage-binding protein 1 [K10610]
  RPA2 (102932984): replication protein A 32 kDa subunit isoform X1 [K10739]
  RPA3 (102947531): replication protein A 14 kDa subunit [K10740]
  LIG1 (102943387): DNA ligase 1 isoform X1 [K10747; EC 6.5.1.1, 6.5.1.6, 6.5.1.7]
  RFC1 (102940466): replication factor C subunit 1 isoform X4 [K10754]
  RFC4 (102931649): replication factor C subunit 4 isoform X1 [K10755]
  RFC2 (102947568): replication factor C subunit 2 [K10755]
  RFC5 (102942277): replication factor C subunit 5 isoform X1 [K10756]
  RFC3 (102943745): replication factor C subunit 3 [K10756]
  XPC (102932059): DNA repair protein complementing XP-C cells isoform X2 [K10838]
  RAD23A (102938244): UV excision repair protein RAD23 homolog A isoform X1 [K10839]
  RAD23B (102938897): UV excision repair protein RAD23 homolog B isoform X1 [K10839]
  102932385: centrin-2 isoform X2 [K10840]
  102945808: centrin-2 isoform X1 [K10840]
  ERCC6 (102932545): DNA excision repair protein ERCC-6 isoform X2 [K10841]
  MNAT1 (102942251): CDK-activating kinase assembly factor MAT1 isoform X9 [K10842]
  ERCC3 (102940262): general transcription and DNA repair factor IIH helicase subunit XPB isoform X2 [K10843; EC 5.6.2.4]
  ERCC2 (102938938): general transcription and DNA repair factor IIH helicase subunit XPD isoform X1 [K10844; EC 5.6.2.3]
  GTF2H5 (102937965): general transcription factor IIH subunit 5 [K10845]
  ERCC5 (102932898): DNA excision repair protein ERCC-5 [K10846]
  XPA (102943111): DNA repair protein complementing XP-A cells [K10847]
  ERCC4 (102934996): DNA repair endonuclease XPF isoform X1 [K10848; EC 3.1.-.-]
  ERCC1 (102938503): DNA excision repair protein ERCC-1 [K10849]
  UVSSA (102932070): UV-stimulated scaffold protein A isoform X1 [K23720]
